A KEGG organism pathway
Organism: Paraburkholderia pallida (Prokaryotes > Bacteria > Betaproteobacteria > Paraburkholderia)
Derived from the reference map by orthology, which does not show that the pathway is active here.

Reaction sequence 1
Step 1: L-Valine <=> 3-Methyl-2-oxobutanoic acid. L-Valine + 2-Oxoglutarate <=> 3-Methyl-2-oxobutanoic acid + L-Glutamate (R01214, EC 2.6.1.42). Catalysed by branched-chain amino acid aminotransferase: E1956_20945.
Step 2: 3-Methyl-2-oxobutanoic acid => 2-Dehydropantoate. 5,10-Methylenetetrahydrofolate + 3-Methyl-2-oxobutanoic acid + H2O <=> Tetrahydrofolate + 2-Dehydropantoate (R01226, EC 2.1.2.11). Catalysed by 3-methyl-2-oxobutanoate hydroxymethyltransferase: panB (E1956_00260).
Step 3: 2-Dehydropantoate <=> (R)-Pantoate. (R)-Pantoate + NADP+ <=> 2-Dehydropantoate + NADPH + H+ (R02472, EC 1.1.1.169). Catalysed by 2-dehydropantoate 2-reductase: E1956_17000, E1956_21930, E1956_24595, E1956_25465, E1956_38930, E1956_43075, panE (E1956_05550).
Step 4: New starting compound: L-Aspartate => beta-Alanine. L-Aspartate <=> beta-Alanine + CO2 (R00489, EC 4.1.1.11). Catalysed by aspartate 1-decarboxylase: E1956_14450.
Step 5: (R)-Pantoate + beta-Alanine => Pantothenate. ATP + (R)-Pantoate + beta-Alanine <=> AMP + Diphosphate + Pantothenate (R02473, EC 6.3.2.1). Catalysed by pantoate--beta-alanine ligase: E1956_14445.

Reaction sequence 2
Step 1: Pantothenate => D-4'-Phosphopantothenate. ATP + Pantothenate <=> ADP + D-4'-Phosphopantothenate (R03018, EC 2.7.1.33). Catalysed by type III pantothenate kinase: E1956_01755.
Step 2: D-4'-Phosphopantothenate => (R)-4'-Phosphopantothenoyl-L-cysteine. CTP + D-4'-Phosphopantothenate + L-Cysteine <=> CMP + Diphosphate + (R)-4'-Phosphopantothenoyl-L-cysteine (R04231, EC 6.3.2.5). Catalysed by phosphopantothenoylcysteine decarboxylase / phosphopantothenate---cysteine ligase: coaBC (E1956_06480).
Step 3: (R)-4'-Phosphopantothenoyl-L-cysteine => Pantetheine 4'-phosphate. (R)-4'-Phosphopantothenoyl-L-cysteine <=> Pantetheine 4'-phosphate + CO2 (R03269, EC 4.1.1.36). Catalysed by phosphopantothenoylcysteine decarboxylase / phosphopantothenate---cysteine ligase: coaBC.
Step 4: Pantetheine 4'-phosphate <=> Dephospho-CoA. ATP + Pantetheine 4'-phosphate <=> Diphosphate + Dephospho-CoA (R03035, EC 2.7.7.3). Catalysed by pantetheine-phosphate adenylyltransferase: coaD (E1956_01370).
Step 5: Dephospho-CoA => CoA. ATP + Dephospho-CoA <=> ADP + CoA (R00130, EC 2.7.1.24). Catalysed by dephospho-CoA kinase: E1956_05195.

Reaction sequence 3
Step 1: Uracil <=> 5,6-Dihydrouracil. 5,6-Dihydrouracil + NAD+ <=> Uracil + NADH + H+ (R00977, EC 1.3.1.1). Catalysed by dihydropyrimidine dehydrogenase (NAD+) subunit PreT: E1956_25310; dihydropyrimidine dehydrogenase (NAD+) subunit PreA: preA (E1956_25305).
Step 2: 5,6-Dihydrouracil => 3-Ureidopropionate. 5,6-Dihydrouracil + H2O <=> 3-Ureidopropionate (R02269, EC 3.5.2.2). Catalysed by dihydropyrimidinase: hydA (E1956_20980), hydA (E1956_25295).
Step 3: 3-Ureidopropionate => beta-Alanine. 3-Ureidopropionate + H2O <=> beta-Alanine + CO2 + Ammonia (R00905, EC 3.5.1.6). Catalysed by beta-ureidopropionase / N-carbamoyl-L-amino-acid hydrolase: E1956_25315, E1956_28885, E1956_40695, E1956_13830.
Step 4: New starting compound: Thymine => (R)-5,6-Dihydrothymine. (R)-5,6-Dihydrothymine + NAD+ <=> Thymine + NADH + H+ (R11026, EC 1.3.1.1). Catalysed by dihydropyrimidine dehydrogenase (NAD+) subunit PreT: E1956_25310; dihydropyrimidine dehydrogenase (NAD+) subunit PreA: preA.
Step 5: (R)-5,6-Dihydrothymine => (R)-3-Ureidoisobutyrate. (R)-5,6-Dihydrothymine + H2O <=> (R)-3-Ureidoisobutyrate (R03055, EC 3.5.2.2). Catalysed by dihydropyrimidinase: hydA.
Step 6: (R)-3-Ureidoisobutyrate => (R)-3-Amino-2-methylpropanoate. (R)-3-Ureidoisobutyrate + H2O <=> (R)-3-Amino-2-methylpropanoate + CO2 + Ammonia (R04666, EC 3.5.1.6). Catalysed by beta-ureidopropionase / N-carbamoyl-L-amino-acid hydrolase: E1956_25315, E1956_28885, E1956_40695, E1956_13830.

Further reactions
* 3-Aminopropanal => beta-Alanine. 3-Aminopropanal + NAD+ + H2O <=> beta-Alanine + NADH + H+ (R00904, EC 1.2.1.3). Catalysed by aldehyde dehydrogenase (NAD+): E1956_14330, E1956_16095, E1956_24285, E1956_34455, E1956_35970, E1956_40910, E1956_42920, E1956_11100, E1956_16130.
* CoA + Apo-[acyl-carrier protein] => Acyl-carrier protein + Adenosine 3',5'-bisphosphate. CoA + Apo-[acyl-carrier protein] <=> Adenosine 3',5'-bisphosphate + Acyl-carrier protein (R01625, EC 2.7.8.7). Catalysed by holo-[acyl-carrier protein] synthase: acpS (E1956_04195), E1956_07955.
* Pyruvate => (S)-2-Acetolactate. (S)-2-Acetolactate + CO2 <=> 2 Pyruvate (R00226, EC 2.2.1.6). Catalysed by acetolactate synthase I/II/III large subunit: E1956_13335, E1956_13630, ilvB (E1956_15720), E1956_16415, E1956_21810, E1956_22050, ilvB (E1956_22150), E1956_26935, E1956_28930, E1956_29940, E1956_33750, E1956_34450, E1956_37370, E1956_03215, E1956_41215, alsS (E1956_41770); acetolactate synthase I/III small subunit: ilvN (E1956_13330).
* (S)-2-Acetolactate => (R)-2,3-Dihydroxy-3-methylbutanoate. (R)-2,3-Dihydroxy-3-methylbutanoate + NADP+ <=> (S)-2-Acetolactate + NADPH + H+ (R04439, EC 1.1.1.86). Catalysed by ketol-acid reductoisomerase: ilvC (E1956_13325).
* (R)-2,3-Dihydroxy-3-methylbutanoate => 3-Methyl-2-oxobutanoic acid. (R)-2,3-Dihydroxy-3-methylbutanoate <=> 3-Methyl-2-oxobutanoic acid + H2O (R04441, EC 4.2.1.9). Catalysed by dihydroxy-acid dehydratase: ilvD (E1956_14555), ilvD (E1956_39180).
* Pantetheine => Pantetheine 4'-phosphate. ATP + Pantetheine <=> ADP + Pantetheine 4'-phosphate (R02971, EC 2.7.1.33). Catalysed by type III pantothenate kinase: E1956_01755.
* N-((R)-Pantothenoyl)-L-cysteine => (R)-4'-Phosphopantothenoyl-L-cysteine. ATP + N-((R)-Pantothenoyl)-L-cysteine <=> ADP + (R)-4'-Phosphopantothenoyl-L-cysteine (R04391, EC 2.7.1.33). Catalysed by type III pantothenate kinase: E1956_01755.

This pathway is Pantothenate and CoA biosynthesis - Paraburkholderia pallida.
KEGG pathway ppai00770
Class: Metabolism > Metabolism of cofactors and vitamins

Modules complete in this genome
* Valine/isoleucine biosynthesis, pyruvate => valine / 2-oxobutanoate => isoleucine (M00019)
* Pyrimidine degradation, uracil => beta-alanine, thymine => 3-aminoisobutanoate (M00046)
* Pantothenate biosynthesis, valine/L-aspartate => pantothenate (M00119)
* Coenzyme A biosynthesis, pantothenate => CoA (M00120)
